Prephenate biosynthesis in Nostoc piscinale CENA21

Class: Metabolic intermediate biosynthesis. Proteins placed by automatic annotation (unreviewed entries).

Sub-pathway: prephenate from chorismate
Step 1 of 1: chorismate mutase (EC 5.4.99.5). Genes: ACX27_02000 (A0A0M3V4G5)
  chorismate = prephenate [RHEA:13897]
